Nicotinate and nicotinamide metabolism - Cariama cristata (Red-legged seriema)
KEGG pathway ccri00760
Organism: Cariama cristata (Red-legged seriema) (Eukaryotes > Animals > Birds > Cariamiformes)
Projected from a reference pathway through KEGG orthologs, so not all of it need apply to this organism.
Class: Metabolism > Metabolism of cofactors and vitamins

Reactions:
Nicotinate D-ribonucleotide <=> Deamino-NAD+. ATP + Nicotinate D-ribonucleotide <=> Diphosphate + Deamino-NAD+ (R03005, EC 2.7.7.1, 2.7.7.18). Catalysed by nicotinamide mononucleotide adenylyltransferase: NMNAT3 (104168691), NMNAT1 (104163909).
Deamino-NAD+ => NAD+. ATP + Deamino-NAD+ + L-Glutamine + H2O <=> AMP + Diphosphate + NAD+ + L-Glutamate (R00257, EC 6.3.5.1). Catalysed by NAD+ synthase (glutamine-hydrolysing): NADSYN1 (104155191).
Nicotinate D-ribonucleotide => Nicotinate D-ribonucleoside. Nicotinate D-ribonucleotide + H2O <=> Nicotinate D-ribonucleoside + Orthophosphate (R03346, EC 3.1.3.5). Catalysed by 5'-nucleotidase: NT5C (104154962), NT5C2 (104155201), NT5C1A (104155912), 104165272, 104156640, 104158550; 5'-nucleotidase: NT5E (104154954).
Nicotinate D-ribonucleoside <=> Nicotinate. Nicotinate D-ribonucleoside + Orthophosphate <=> Nicotinate + alpha-D-Ribose 1-phosphate + H+ (R02295, EC 2.4.2.1). Catalysed by purine-nucleoside phosphorylase: PNP (104158367).
Nicotinate D-ribonucleoside => Nicotinate D-ribonucleotide. Nicotinate D-ribonucleotide + ADP <=> Nicotinate D-ribonucleoside + ATP (R03347, EC 2.7.1.173). Catalysed by nicotinamide/nicotinate riboside kinase: NMRK2 (104162281), NMRK1 (104155574), 104163665.
Deamino-NAD+ => Nicotinate D-ribonucleotide. Deamino-NAD+ + H2O <=> AMP + Nicotinate D-ribonucleotide (R03004, EC 3.6.1.22, 3.6.1.9). Catalysed by ectonucleotide pyrophosphatase/phosphodiesterase family member 1/3: ENPP3 (104157827), 104155318; NAD+ diphosphatase: NUDT12 (104164165), NUDT13 (104160203).
NAD+ => Nicotinamide. NAD+ + H2O <=> Nicotinamide + ADP-ribose (R00102, EC 3.2.2.6). Catalysed by ADP-ribosyl cyclase 1: CD38 (104161112); ADP-ribosyl cyclase 2: BST1 (104163056); NAD(+) hydrolase SARM1: SARM1 (104165716).
Nicotinamide => 1-Methylnicotinamide. S-Adenosyl-L-methionine + Nicotinamide + H+ <=> S-Adenosyl-L-homocysteine + 1-Methylnicotinamide (R01269, EC 2.1.1.1). Catalysed by nicotinamide N-methyltransferase: 104157875.
1-Methylnicotinamide => N1-Methyl-4-pyridone-5-carboxamide. 1-Methylnicotinamide + Oxygen + H2O <=> N1-Methyl-4-pyridone-5-carboxamide + Hydrogen peroxide + H+ (R04085, EC 1.2.3.1). Catalysed by aldehyde oxidase: AOX1 (104168783).
1-Methylnicotinamide => N1-Methyl-2-pyridone-5-carboxamide. 1-Methylnicotinamide + Oxygen + H2O <=> N1-Methyl-2-pyridone-5-carboxamide + Hydrogen peroxide + H+ (R08408, EC 1.2.3.1). Catalysed by aldehyde oxidase: AOX1.
NAD+ => Nicotinamide D-ribonucleotide. NAD+ + H2O <=> AMP + Nicotinamide D-ribonucleotide (R00103, EC 3.6.1.22, 3.6.1.9). Catalysed by ectonucleotide pyrophosphatase/phosphodiesterase family member 1/3: ENPP3, 104155318; NAD+ diphosphatase: NUDT12, NUDT13.
Nicotinamide D-ribonucleotide <=> NAD+. ATP + Nicotinamide D-ribonucleotide <=> Diphosphate + NAD+ (R00137, EC 2.7.7.1, 2.7.7.18). Catalysed by nicotinamide mononucleotide adenylyltransferase: NMNAT3, NMNAT1.
NAD+ => NADP+. ATP + NAD+ <=> ADP + NADP+ (R00104, EC 2.7.1.23). Catalysed by NAD+ kinase: NADK2 (104155169), NADK (104165888).
NADP+ => Nicotinamide. NADP+ + Nicotinate <=> Nicotinamide + Nicotinic acid adenine dinucleotide phosphate (R00119, EC 2.4.99.20). Catalysed by ADP-ribosyl cyclase 1: CD38; ADP-ribosyl cyclase 2: BST1.
NAD+ => Nicotinamide. NAD+ + Histone N6-acetyl-L-lysine + H2O <=> Nicotinamide + Histone-L-lysine + O-Acetyl-ADP-ribose + H+ (R10633, EC 2.3.1.286). Catalysed by NAD-dependent protein deacetylase sirtuin 1: SIRT1 (104158384); NAD-dependent protein deacetylase sirtuin 3: SIRT3 (104156542); NAD-dependent protein deacetylase/lipoamidase sirtuin 4: SIRT4 (104168889); NAD-dependent protein deacetylase sirtuin 5: SIRT5 (104155288); NAD-dependent protein deacetylase sirtuin 6: SIRT6 (104164312); NAD-dependent protein deacetylase sirtuin 7: SIRT7 (104155064).
NAD+ => Nicotinamide. NAD+ + Protein N6-acetyl-L-lysine + H2O <=> Nicotinamide + Protein lysine + O-Acetyl-ADP-ribose + H+ (R10634, EC 2.3.1.286). Catalysed by NAD-dependent protein deacetylase sirtuin 1: SIRT1; NAD-dependent protein deacetylase sirtuin 3: SIRT3; NAD-dependent protein deacetylase/lipoamidase sirtuin 4: SIRT4; NAD-dependent protein deacetylase sirtuin 5: SIRT5; NAD-dependent protein deacetylase sirtuin 6: SIRT6; NAD-dependent protein deacetylase sirtuin 7: SIRT7.
NAD+ <=> NADP+. NADPH + NAD+ + H+ <=> NADP+ + NADH + H+ (R13176, EC 7.1.1.1). Catalysed by proton-translocating NAD(P)+ transhydrogenase: NNT (104154752).
Nicotinamide D-ribonucleotide <=> Nicotinamide. Nicotinamide D-ribonucleotide + Diphosphate <=> Nicotinamide + 5-Phospho-alpha-D-ribose 1-diphosphate (R01271, EC 2.4.2.12). Catalysed by nicotinamide phosphoribosyltransferase: NAMPT (104159812).
Nicotinamide D-ribonucleotide => Nicotinamide-beta-riboside. Nicotinamide D-ribonucleotide + H2O <=> Nicotinamide-beta-riboside + Orthophosphate (R02323, EC 3.1.3.5). Catalysed by 5'-nucleotidase: NT5C, NT5C2, NT5C1A, 104165272, 104156640, 104158550; 5'-nucleotidase: NT5E.
Nicotinamide-beta-riboside <=> Nicotinamide. Nicotinamide-beta-riboside + Orthophosphate <=> Nicotinamide + alpha-D-Ribose 1-phosphate (R02294, EC 2.4.2.1). Catalysed by purine-nucleoside phosphorylase: PNP.
Nicotinamide-beta-riboside => Nicotinamide D-ribonucleotide. ATP + Nicotinamide-beta-riboside <=> ADP + Nicotinamide D-ribonucleotide (R02324, EC 2.7.1.22). Catalysed by nicotinamide/nicotinate riboside kinase: NMRK2, NMRK1, 104163665.
